A KEGG organism pathway
Organism: Thiosulfatimonas sediminis (Prokaryotes > Bacteria > other Gammaproteobacteria > Thiosulfatimonas)
Projected from a reference pathway through KEGG orthologs, so not all of it need apply to this organism.

## Reaction sequence 1
1) L-Aspartate => Iminoaspartate. L-Aspartate + Oxygen <=> Iminoaspartate + Hydrogen peroxide (R00481, EC 1.4.3.16). Catalysed by L-aspartate oxidase: nadB (THMIRHAS_15070).
2) Iminoaspartate => Quinolinate. Quinolinate + 2 H2O + Orthophosphate <=> Iminoaspartate + Glycerone phosphate (R04292, EC 2.5.1.72). Catalysed by quinolinate synthase: nadA (THMIRHAS_10880).
3) Quinolinate => Nicotinate D-ribonucleotide. Nicotinate D-ribonucleotide + Diphosphate + CO2 <=> Quinolinate + 5-Phospho-alpha-D-ribose 1-diphosphate (R03348, EC 2.4.2.19). Catalysed by nicotinate-nucleotide pyrophosphorylase (carboxylating): nadC (THMIRHAS_11390).
4) Nicotinate D-ribonucleotide <=> Deamino-NAD+. ATP + Nicotinate D-ribonucleotide <=> Diphosphate + Deamino-NAD+ (R03005, EC 2.7.7.18). Catalysed by nicotinate-nucleotide adenylyltransferase: nadD (THMIRHAS_20860).
5) Deamino-NAD+ => NAD+. ATP + Deamino-NAD+ + L-Glutamine + H2O <=> AMP + Diphosphate + NAD+ + L-Glutamate (R00257, EC 6.3.5.1). Catalysed by NAD+ synthase (glutamine-hydrolysing): nadE (THMIRHAS_11340).

## Further reactions
  Succinate semialdehyde => Succinate. Succinate semialdehyde + NAD+ + H2O <=> Succinate + NADH + H+ (R00713, EC 1.2.1.16). Catalysed by succinate-semialdehyde dehydrogenase / glutarate-semialdehyde dehydrogenase: THMIRHAS_22510.
  Succinate semialdehyde => Succinate. Succinate semialdehyde + NADP+ + H2O <=> Succinate + NADPH + H+ (R00714, EC 1.2.1.16, 1.2.1.79). Catalysed by succinate-semialdehyde dehydrogenase / glutarate-semialdehyde dehydrogenase: THMIRHAS_22510.
  Nicotinate D-ribonucleotide => Nicotinate D-ribonucleoside. Nicotinate D-ribonucleotide + H2O <=> Nicotinate D-ribonucleoside + Orthophosphate (R03346, EC 3.1.3.5). Catalysed by 5'/3'-nucleotidase: surE (THMIRHAS_12970).
  Nicotinamide D-ribonucleotide <=> NAD+. ATP + Nicotinamide D-ribonucleotide <=> Diphosphate + NAD+ (R00137, EC 2.7.7.18). Catalysed by nicotinate-nucleotide adenylyltransferase: nadD.
  NAD+ => NADP+. ATP + NAD+ <=> ADP + NADP+ (R00104, EC 2.7.1.23). Catalysed by NAD+ kinase: nadK (THMIRHAS_16170).
  Nicotinamide D-ribonucleotide => Nicotinate D-ribonucleotide. Nicotinamide D-ribonucleotide + H2O <=> Nicotinate D-ribonucleotide + Ammonia (R02322, EC 3.5.1.42). Catalysed by nicotinamide-nucleotide amidase: THMIRHAS_08160.
  Nicotinamide D-ribonucleotide => Nicotinamide-beta-riboside. Nicotinamide D-ribonucleotide + H2O <=> Nicotinamide-beta-riboside + Orthophosphate (R02323, EC 3.1.3.5). Catalysed by 5'/3'-nucleotidase: surE.

This pathway is Nicotinate and nicotinamide metabolism - Thiosulfatimonas sediminis.
KEGG pathway tse00760
Class: Metabolism > Metabolism of cofactors and vitamins

## Modules complete in this genome
  NAD biosynthesis, aspartate => quinolinate => NAD (M00115)
